A KEGG organism pathway
Organism: Flavivirga abyssicola (Prokaryotes > Bacteria > Bacteroidota > Flavivirga)
Genes are placed on KEGG's reference pathway by orthology. The organism may not use every step.

## Reactions
- 1-Acyl-sn-glycerol 3-phosphate => Phosphatidate. Phosphatidate + CoA <=> 1-Acyl-sn-glycerol 3-phosphate + Acyl-CoA (R02241, EC 2.3.1.51). Catalysed by 1-acyl-sn-glycerol-3-phosphate acyltransferase: Q4Q34_06510, Q4Q34_06755.
- Glycerol => sn-Glycerol 3-phosphate. ATP + Glycerol <=> ADP + sn-Glycerol 3-phosphate (R00847, EC 2.7.1.30). Catalysed by glycerol kinase: glpK (Q4Q34_08130).
- 1,2-Diacyl-sn-glycerol => Phosphatidate. ATP + 1,2-Diacyl-sn-glycerol <=> ADP + Phosphatidate (R02240, EC 2.7.1.107). Catalysed by diacylglycerol kinase (ATP): Q4Q34_15800.
- D-Glyceraldehyde <=> D-Glycerate. D-Glyceraldehyde + NAD+ + H2O <=> D-Glycerate + NADH + H+ (R01752, EC 1.2.1.3). Catalysed by aldehyde dehydrogenase (NAD+): Q4Q34_15880.

The pathway described above: Glycerolipid metabolism - Flavivirga abyssicola
KEGG pathway fay00561
Class: Metabolism > Lipid metabolism
